Isopentenyl diphosphate biosynthesis via mevalonate pathway in Amniculicola lignicola CBS 123094

Class: Isoprenoid biosynthesis. Proteins placed by automatic annotation (unreviewed entries).

Sub-pathway: isopentenyl diphosphate from (R)-mevalonate
Step 1 of 3: mevalonate kinase (EC 2.7.1.36). Genes: P154DRAFT_478189 (A0A6A5VYY0)
  (R)-mevalonate + ATP = (R)-5-phosphomevalonate + ADP + H(+) [RHEA:17065]
Step 2 of 3: phosphomevalonate kinase (EC 2.7.4.2). Genes: P154DRAFT_525970 (A0A6A5W4R3)
  (R)-5-phosphomevalonate + ATP = (R)-5-diphosphomevalonate + ADP [RHEA:16341]
Step 3 of 3: diphosphomevalonate decarboxylase (EC 4.1.1.33). Genes: P154DRAFT_520820 (A0A6A5WMH2)
  (R)-5-diphosphomevalonate + ATP = isopentenyl diphosphate + ADP + CO2 + phosphate [RHEA:23732]

Not placed at a step:
Other members. Genes: P154DRAFT_602877 (A0A6A5WEX0)
